Polyamine metabolism > putrescine biosynthesis > cytosolic pathway > ornithine decarboxylase
Glycine max, MapMan bin assignment (PLAZA 5.0)

Identifier: 8.1.2.1
Parent bin: Polyamine metabolism > putrescine biosynthesis > cytosolic pathway

Genes assigned to this bin (2):
- LOC548088 (ornithine decarboxylase)
- ODC2 (ornithine decarboxylase)
